Organism: Sutcliffiella cohnii DSM 6307, genome GCF_002250055.1 (Bacilli); 7 of 37 orthologous groups of one pathway present.

- FlgN, Flagellar biosynthesis/type III secretory pathway chaperone FlgN (COG3418): BC6307_RS19790 (WP_066419089.1, 157 aa)
- MltE, Lytic murein transglycosylase or regulatory protein (may contain LysM/invasin domain), includes type III secretion system proteins IagB/IpgF/YsaH (COG0741): BC6307_RS04665 (WP_066421486.1, 208 aa)
- SctL, Flagellar biosynthesis/Type III secretion system stator protein FliH/YscL/OrgB/HrpE, SctL family (COG1317): BC6307_RS12640 (WP_066413385.1, 252 aa)
- SctN, Flagellar biosynthesis/Type III secretion system ATPase FliI/YscN/InvC/EscN, SctN family (COG1157): BC6307_RS12635 (WP_066413438.1, 436 aa)
- SctQ, Flagellar biosynthesis/Type III secretion system protein FliN/YscQ/SpaO/HrcQ, SctQ family (COG1886): BC6307_RS12590 (WP_066413363.1, 391 aa)
- YlqH, Type III secretion system substrate exporter, FlhB-like (COG2257): BC6307_RS12710 (WP_066413419.1, 94 aa)
- YopM, Type III secretion system effector YopM, contains leucine-rich repeats (COG4886): BC6307_RS20035 (WP_066420870.1, 840 aa), BC6307_RS20545 (WP_066420406.1, 816 aa)
Not found in this genome: LcrH (COG6021), LcrQ (COG6030), SctA (COG6009), SctB (COG6010), SctD (COG6011), SctE (COG5613), SctF (COG6012), SctG (COG3126), SctI (COG6013), SctJ (COG4669), SctK (COG6014), SctO (COG6015), SctP (COG6016), SctR (COG4790), SctS (COG4794), SctT (COG4791), SctU (COG4792), SctV (COG4789), SctW (COG6017), SycN (COG6023), TyeA (COG6024), YopE (COG6025), YopH (COG5599), YopP (COG6026), YopR (COG6028), YopT (COG6029), YscB (COG6020), YscE (COG6019), YscG (COG6018), YscX (COG6022)

Pathway or system: Type III secretion system.
